Organism: Phoenix dactylifera. Proteins placed by automatic annotation (unreviewed entries).

Sub-pathway: 4-methyl-5-(2-phosphoethyl)-thiazole from 5-(2-hydroxyethyl)-4-methylthiazole
Step 1 of 1: hydroxyethylthiazole kinase (EC 2.7.1.50). Genes: LOC103723570 (A0A8B7D4N5)
  5-(2-hydroxyethyl)-4-methylthiazole + ATP = 4-methyl-5-(2-phosphooxyethyl)-thiazole + ADP + H(+) [RHEA:24212]

Sub-pathway: thiamine diphosphate from thiamine
Step 1 of 1: thiamine diphosphokinase (EC 2.7.6.2). Genes: LOC103707267 (A0A8B7C1S4)
  thiamine + ATP = thiamine diphosphate + AMP + H(+) [RHEA:11576]

Sub-pathway: thiamine phosphate from 4-amino-2-methyl-5-diphosphomethylpyrimidine and 4-methyl-5-(2-phosphoethyl)-thiazole
Step 1 of 1: thiamine phosphate synthase (EC 2.5.1.3); hydroxymethylpyrimidine kinase (EC 2.7.1.49). Genes: LOC103704834 (A0A8B7MU95)
  2-[(2R,5Z)-2-carboxy-4-methylthiazol-5(2H)-ylidene]ethyl phosphate + 4-amino-2-methyl-5-(diphosphooxymethyl)pyrimidine + 2 H(+) = thiamine phosphate + CO2 + diphosphate [RHEA:47844]
  4-methyl-5-(2-phosphooxyethyl)-thiazole + 4-amino-2-methyl-5-(diphosphooxymethyl)pyrimidine + H(+) = thiamine phosphate + diphosphate [RHEA:22328]
  2-(2-carboxy-4-methylthiazol-5-yl)ethyl phosphate + 4-amino-2-methyl-5-(diphosphooxymethyl)pyrimidine + 2 H(+) = thiamine phosphate + CO2 + diphosphate [RHEA:47848]
  4-amino-5-hydroxymethyl-2-methylpyrimidine + ATP = 4-amino-2-methyl-5-(phosphooxymethyl)pyrimidine + ADP + H(+) [RHEA:23096]
Step 1 of 1: thiamine phosphate synthase (EC 2.5.1.3); hydroxymethylpyrimidine kinase (EC 2.7.1.49). Genes: LOC103704834 (A0A8B7BW15)
  2-(2-carboxy-4-methylthiazol-5-yl)ethyl phosphate + 4-amino-2-methyl-5-(diphosphooxymethyl)pyrimidine + 2 H(+) = thiamine phosphate + CO2 + diphosphate [RHEA:47848]
  4-methyl-5-(2-phosphooxyethyl)-thiazole + 4-amino-2-methyl-5-(diphosphooxymethyl)pyrimidine + H(+) = thiamine phosphate + diphosphate [RHEA:22328]
  2-[(2R,5Z)-2-carboxy-4-methylthiazol-5(2H)-ylidene]ethyl phosphate + 4-amino-2-methyl-5-(diphosphooxymethyl)pyrimidine + 2 H(+) = thiamine phosphate + CO2 + diphosphate [RHEA:47844]
  4-amino-5-hydroxymethyl-2-methylpyrimidine + ATP = 4-amino-2-methyl-5-(phosphooxymethyl)pyrimidine + ADP + H(+) [RHEA:23096]
Step 1 of 1: thiamine phosphate synthase (EC 2.5.1.3); hydroxymethylpyrimidine kinase (EC 2.7.1.49). Genes: LOC103704834 (A0A8B7BVY7)
  2-(2-carboxy-4-methylthiazol-5-yl)ethyl phosphate + 4-amino-2-methyl-5-(diphosphooxymethyl)pyrimidine + 2 H(+) = thiamine phosphate + CO2 + diphosphate [RHEA:47848]
  2-[(2R,5Z)-2-carboxy-4-methylthiazol-5(2H)-ylidene]ethyl phosphate + 4-amino-2-methyl-5-(diphosphooxymethyl)pyrimidine + 2 H(+) = thiamine phosphate + CO2 + diphosphate [RHEA:47844]
  4-methyl-5-(2-phosphooxyethyl)-thiazole + 4-amino-2-methyl-5-(diphosphooxymethyl)pyrimidine + H(+) = thiamine phosphate + diphosphate [RHEA:22328]
  4-amino-5-hydroxymethyl-2-methylpyrimidine + ATP = 4-amino-2-methyl-5-(phosphooxymethyl)pyrimidine + ADP + H(+) [RHEA:23096]

Not placed at a step:
Other members. Genes: LOC103707267 (A0A8B7C1R6)

Pathway: thiamine diphosphate biosynthesis (cofactor biosynthesis) in Phoenix dactylifera.
